Regulon: FANhyb_rscf00000501.1.g00006.1 targets (part 2 of 4)
Species: Fragaria x ananassa
Database: PlantRegMap
Method: promoter scan with the factor's binding motif, no further support

Genes with the motif in their promoter, continued:
FANhyb_rscf00000065.1.g00005.1, FANhyb_icon00008316_a.1.g00001.1, FANhyb_rscf00000854.1.g00007.1, FANhyb_rscf00001293.1.g00002.1, FANhyb_rscf00000789.1.g00004.1, FANhyb_icon00012344_a.1.g00001.1, FANhyb_rscf00004196.1.g00001.1, FANhyb_icon00003467_a.1.g00001.1, FANhyb_rscf00001131.1.g00003.1, FANhyb_rscf00000152.1.g00006.1, FANhyb_icon00005950_a.1.g00001.1, FANhyb_rscf00005980.1.g00001.1, FANhyb_icon00034984_a.1.g00001.1, FANhyb_icon00020209_a.1.g00001.1, FANhyb_rscf00006149.1.g00001.1, FANhyb_icon00002050_a.1.g00001.1, FANhyb_icon20618964_s.1.g00001.1, FANhyb_rscf00000963.1.g00005.1, FANhyb_rscf00000286.1.g00012.1, FANhyb_rscf00000380.1.g00006.1, FANhyb_rscf00000192.1.g00011.1, FANhyb_rscf00000151.1.g00002.1, FANhyb_rscf00001026.1.g00001.1, FANhyb_rscf00000034.1.g00003.1, FANhyb_rscf00000301.1.g00004.1,
FANhyb_icon00004754_a.1.g00001.1, FANhyb_rscf00000625.1.g00004.1, FANhyb_icon00001526_a.1.g00001.1, FANhyb_rscf00002422.1.g00002.1, FANhyb_icon00022687_a.1.g00001.1, FANhyb_icon00008308_a.1.g00001.1, FANhyb_rscf00005707.1.g00001.1, FANhyb_rscf00002934.1.g00003.1, FANhyb_rscf00001244.1.g00001.1, FANhyb_rscf00000355.1.g00008.1, FANhyb_rscf00001686.1.g00002.1, FANhyb_rscf00004039.1.g00001.1, FANhyb_icon00020341_a.1.g00002.1, FANhyb_icon00000409_a.1.g00001.1, FANhyb_rscf00000887.1.g00001.1, FANhyb_icon00011495_a.1.g00001.1, FANhyb_rscf00000058.1.g00022.1, FANhyb_icon00001340_a.1.g00001.1, FANhyb_rscf00000035.1.g00025.1, FANhyb_rscf00000638.1.g00006.1, FANhyb_icon00036535_a.1.g00001.1, FANhyb_rscf00001175.1.g00004.1, FANhyb_rscf00000178.1.g00005.1, FANhyb_rscf00006734.1.g00001.1, FANhyb_rscf00000035.1.g00024.1,
FANhyb_rscf00003460.1.g00001.1, FANhyb_rscf00000060.1.g00009.1, FANhyb_rscf00000022.1.g00022.1, FANhyb_rscf00000162.1.g00007.1, FANhyb_rscf00000004.1.g00015.1, FANhyb_rscf00001584.1.g00003.1, FANhyb_icon00022243_a.1.g00001.1, FANhyb_icon00013348_a.1.g00001.1, FANhyb_rscf00001837.1.g00001.1, FANhyb_rscf00000515.1.g00006.1, FANhyb_rscf00000769.1.g00004.1, FANhyb_icon00001224_a.1.g00001.1, FANhyb_rscf00004197.1.g00001.1, FANhyb_icon00000950_a.1.g00001.1, FANhyb_rscf00002331.1.g00001.1, FANhyb_rscf00000343.1.g00011.1, FANhyb_rscf00000175.1.g00004.1, FANhyb_icon00002492_a.1.g00001.1, FANhyb_icon00021710_a.1.g00001.1, FANhyb_rscf00000173.1.g00007.1, FANhyb_rscf00000199.1.g00004.1, FANhyb_icon00000814_a.1.g00001.1, FANhyb_rscf00000008.1.g00039.1, FANhyb_rscf00000100.1.g00011.1, FANhyb_rscf00000391.1.g00005.1,
FANhyb_rscf00000045.1.g00022.1, FANhyb_rscf00001200.1.g00005.1, FANhyb_icon00009477_a.1.g00001.1, FANhyb_rscf00000006.1.g00014.1, FANhyb_rscf00000018.1.g00005.1, FANhyb_icon00035517_a.1.g00001.1, FANhyb_icon00002441_a.1.g00001.1, FANhyb_rscf00000414.1.g00004.1, FANhyb_rscf00005299.1.g00002.1, FANhyb_rscf00000446.1.g00004.1, FANhyb_rscf00000884.1.g00005.1, FANhyb_rscf00000178.1.g00012.1, FANhyb_rscf00000446.1.g00006.1, FANhyb_rscf00000534.1.g00004.1, FANhyb_icon00000151_a.1.g00002.1, FANhyb_rscf00000315.1.g00008.1, FANhyb_rscf00000075.1.g00021.1, FANhyb_rscf00001072.1.g00004.1, FANhyb_rscf00000051.1.g00003.1, FANhyb_icon00014554_a.1.g00001.1, FANhyb_rscf00002626.1.g00001.1, FANhyb_rscf00003342.1.g00001.1, FANhyb_rscf00001640.1.g00001.1, FANhyb_rscf00000438.1.g00010.1, FANhyb_rscf00000279.1.g00011.1,
FANhyb_rscf00000121.1.g00007.1, FANhyb_rscf00002012.1.g00002.1, FANhyb_rscf00000153.1.g00001.1, FANhyb_rscf00000244.1.g00009.1, FANhyb_rscf00000103.1.g00001.1, FANhyb_rscf00000873.1.g00002.1, FANhyb_icon00000941_a.1.g00001.1, FANhyb_rscf00000185.1.g00010.1, FANhyb_rscf00000014.1.g00002.1, FANhyb_rscf00000299.1.g00002.1, FANhyb_icon00006532_a.1.g00001.1, FANhyb_rscf00007369.1.g00002.1, FANhyb_rscf00000659.1.g00005.1, FANhyb_rscf00001758.1.g00002.1, FANhyb_rscf00003843.1.g00001.1, FANhyb_rscf00001986.1.g00002.1, FANhyb_rscf00000175.1.g00013.1, FANhyb_rscf00000164.1.g00017.1, FANhyb_rscf00000072.1.g00004.1, FANhyb_rscf00004207.1.g00001.1, FANhyb_rscf00000646.1.g00005.1, FANhyb_rscf00000159.1.g00012.1, FANhyb_rscf00000067.1.g00015.1, FANhyb_icon00008509_a.1.g00001.1, FANhyb_rscf00004303.1.g00001.1,
FANhyb_rscf00006007.1.g00001.1, FANhyb_icon00015684_a.1.g00001.1, FANhyb_rscf00000134.1.g00018.1, FANhyb_rscf00004167.1.g00001.1, FANhyb_rscf00000303.1.g00010.1, FANhyb_icon00014791_a.1.g00001.1, FANhyb_rscf00007604.1.g00001.1, FANhyb_rscf00001622.1.g00001.1, FANhyb_rscf00000216.1.g00008.1, FANhyb_rscf00001427.1.g00002.1, FANhyb_icon00011832_a.1.g00001.1, FANhyb_rscf00001064.1.g00008.1, FANhyb_rscf00000270.1.g00001.1, FANhyb_rscf00000047.1.g00019.1, FANhyb_rscf00000304.1.g00009.1, FANhyb_rscf00000236.1.g00003.1, FANhyb_rscf00000093.1.g00013.1, FANhyb_rscf00000268.1.g00003.1, FANhyb_icon18785497_r.1.g00001.1, FANhyb_rscf00001145.1.g00005.1, FANhyb_icon00000140_a.1.g00001.1, FANhyb_rscf00001300.1.g00003.1, FANhyb_icon00002174_a.1.g00001.1, FANhyb_rscf00000561.1.g00006.1, FANhyb_rscf00000324.1.g00007.1,
FANhyb_rscf00001547.1.g00001.1, FANhyb_icon00028664_a.1.g00001.1, FANhyb_rscf00001049.1.g00005.1, FANhyb_rscf00000284.1.g00004.1, FANhyb_rscf00006818.1.g00001.1, FANhyb_rscf00002046.1.g00001.1, FANhyb_rscf00000155.1.g00003.1, FANhyb_rscf00004850.1.g00001.1, FANhyb_rscf00002259.1.g00001.1, FANhyb_rscf00001006.1.g00006.1, FANhyb_rscf00000003.1.g00051.1, FANhyb_rscf00000026.1.g00025.1, FANhyb_rscf00000029.1.g00017.1, FANhyb_icon00003464_a.1.g00001.1, FANhyb_rscf00000052.1.g00012.1, FANhyb_icon00000211_a.1.g00001.1, FANhyb_rscf00000958.1.g00003.1, FANhyb_rscf00000800.1.g00004.1, FANhyb_rscf00000968.1.g00002.1, FANhyb_rscf00000167.1.g00011.1, FANhyb_rscf00000736.1.g00006.1, FANhyb_icon00004693_a.1.g00001.1, FANhyb_icon00000647_a.1.g00001.1, FANhyb_rscf00002079.1.g00001.1, FANhyb_icon00009551_a.1.g00001.1,
FANhyb_rscf00000212.1.g00019.1, FANhyb_rscf00000017.1.g00030.1, FANhyb_rscf00003820.1.g00001.1, FANhyb_rscf00000140.1.g00008.1, FANhyb_rscf00003986.1.g00001.1, FANhyb_rscf00000260.1.g00003.1, FANhyb_icon00015646_a.1.g00001.1, FANhyb_rscf00000848.1.g00006.1, FANhyb_rscf00001594.1.g00003.1, FANhyb_rscf00000018.1.g00024.1, FANhyb_rscf00000006.1.g00003.1, FANhyb_rscf00000519.1.g00001.1, FANhyb_rscf00000933.1.g00005.1, FANhyb_icon00032829_a.1.g00001.1, FANhyb_rscf00000648.1.g00007.1, FANhyb_rscf00000054.1.g00014.1, FANhyb_rscf00000442.1.g00010.1, FANhyb_rscf00001197.1.g00002.1, FANhyb_rscf00002510.1.g00001.1, FANhyb_icon00017173_a.1.g00001.1, FANhyb_rscf00002989.1.g00001.1, FANhyb_icon00009407_a.1.g00001.1, FANhyb_icon00019746_a.1.g00001.1, FANhyb_icon00000340_a.1.g00001.1, FANhyb_rscf00002009.1.g00001.1,
FANhyb_rscf00000893.1.g00001.1, FANhyb_rscf00001835.1.g00001.1, FANhyb_icon00019627_a.1.g00001.1, FANhyb_rscf00006857.1.g00001.1, FANhyb_rscf00000088.1.g00020.1, FANhyb_icon00006597_a.1.g00001.1, FANhyb_icon00006541_a.1.g00001.1, FANhyb_icon00005086_a.1.g00001.1, FANhyb_rscf00000176.1.g00009.1, FANhyb_icon00004242_a.1.g00001.1, FANhyb_icon00009349_a.1.g00001.1, FANhyb_rscf00000460.1.g00001.1, FANhyb_rscf00000435.1.g00007.1, FANhyb_rscf00002556.1.g00001.1, FANhyb_rscf00000171.1.g00002.1, FANhyb_rscf00000082.1.g00013.1, FANhyb_icon00001423_a.1.g00001.1, FANhyb_rscf00000022.1.g00004.1, FANhyb_rscf00000121.1.g00014.1, FANhyb_icon19503415_s.1.g00001.1, FANhyb_rscf00000427.1.g00002.1, FANhyb_rscf00001466.1.g00002.1, FANhyb_rscf00001018.1.g00002.1, FANhyb_rscf00000420.1.g00002.1, FANhyb_rscf00000072.1.g00019.1,
FANhyb_rscf00000921.1.g00001.1, FANhyb_rscf00002147.1.g00002.1, FANhyb_rscf00002703.1.g00001.1, FANhyb_rscf00000412.1.g00001.1, FANhyb_rscf00004051.1.g00002.1, FANhyb_rscf00001727.1.g00001.1, FANhyb_rscf00000088.1.g00002.1, FANhyb_rscf00006378.1.g00001.1, FANhyb_icon00001515_a.1.g00001.1, FANhyb_rscf00000960.1.g00007.1, FANhyb_rscf00000010.1.g00026.1, FANhyb_rscf00002597.1.g00002.1, FANhyb_rscf00000214.1.g00014.1, FANhyb_rscf00000202.1.g00009.1, FANhyb_rscf00001601.1.g00002.1, FANhyb_rscf00002448.1.g00001.1, FANhyb_rscf00000406.1.g00005.1, FANhyb_rscf00000034.1.g00010.1, FANhyb_rscf00001124.1.g00002.1, FANhyb_rscf00000843.1.g00002.1, FANhyb_rscf00000383.1.g00005.1, FANhyb_icon00001923_a.1.g00001.1, FANhyb_rscf00000038.1.g00021.1, FANhyb_rscf00000487.1.g00001.1, FANhyb_rscf00000451.1.g00006.1,
FANhyb_icon00000082_a.1.g00001.1, FANhyb_icon00007594_a.1.g00001.1, FANhyb_icon00012367_a.1.g00001.1, FANhyb_rscf00006687.1.g00001.1, FANhyb_rscf00006565.1.g00001.1, FANhyb_icon00001148_a.1.g00001.1, FANhyb_icon00011621_a.1.g00001.1, FANhyb_rscf00000355.1.g00005.1, FANhyb_icon00043193_a.1.g00001.1, FANhyb_icon00021908_a.1.g00001.1, FANhyb_rscf00004605.1.g00001.1, FANhyb_rscf00006304.1.g00001.1, FANhyb_rscf00001096.1.g00007.1, FANhyb_rscf00000076.1.g00007.1, FANhyb_rscf00000275.1.g00002.1, FANhyb_rscf00000071.1.g00016.1, FANhyb_icon00001811_a.1.g00001.1, FANhyb_rscf00002093.1.g00003.1, FANhyb_icon00001741_a.1.g00001.1, FANhyb_rscf00000616.1.g00004.1, FANhyb_icon00039780_a.1.g00001.1, FANhyb_icon00000871_a.1.g00001.1, FANhyb_rscf00000413.1.g00004.1, FANhyb_rscf00000349.1.g00002.1, FANhyb_rscf00001213.1.g00006.1,
FANhyb_rscf00000181.1.g00003.1, FANhyb_icon00017015_a.1.g00001.1, FANhyb_rscf00000346.1.g00010.1, FANhyb_rscf00000137.1.g00007.1, FANhyb_rscf00000004.1.g00037.1, FANhyb_rscf00002767.1.g00001.1, FANhyb_rscf00003153.1.g00003.1, FANhyb_rscf00002441.1.g00001.1, FANhyb_iscf00349186_s.1.g00001.1, FANhyb_icon00011874_a.1.g00001.1, FANhyb_rscf00000526.1.g00006.1, FANhyb_rscf00001589.1.g00002.1, FANhyb_icon00010537_a.1.g00001.1, FANhyb_icon00013885_a.1.g00001.1, FANhyb_icon00020153_a.1.g00001.1, FANhyb_rscf00000067.1.g00006.1, FANhyb_rscf00000094.1.g00002.1, FANhyb_rscf00007369.1.g00001.1, FANhyb_icon00039060_a.1.g00001.1, FANhyb_icon00005074_a.1.g00001.1, FANhyb_rscf00000556.1.g00004.1, FANhyb_icon00040274_a.1.g00001.1, FANhyb_rscf00000559.1.g00006.1, FANhyb_rscf00000132.1.g00004.1, FANhyb_rscf00000637.1.g00004.1,
FANhyb_rscf00000359.1.g00008.1, FANhyb_rscf00004959.1.g00001.1, FANhyb_icon00011803_a.1.g00001.1, FANhyb_rscf00000073.1.g00004.1, FANhyb_rscf00000230.1.g00006.1, FANhyb_icon00022007_a.1.g00001.1, FANhyb_rscf00005195.1.g00001.1, FANhyb_rscf00001521.1.g00002.1, FANhyb_rscf00000260.1.g00011.1, FANhyb_rscf00000671.1.g00001.1, FANhyb_rscf00000952.1.g00003.1, FANhyb_rscf00000808.1.g00002.1, FANhyb_rscf00000788.1.g00001.1, FANhyb_icon00047200_a.1.g00001.1, FANhyb_rscf00000147.1.g00013.1, FANhyb_rscf00002092.1.g00001.1, FANhyb_rscf00000353.1.g00011.1, FANhyb_rscf00000336.1.g00004.1, FANhyb_icon00003338_a.1.g00001.1, FANhyb_rscf00006547.1.g00001.1, FANhyb_rscf00000238.1.g00005.1, FANhyb_rscf00002482.1.g00002.1, FANhyb_rscf00000039.1.g00004.1, FANhyb_icon00000192_a.1.g00001.1, FANhyb_icon00043975_a.1.g00001.1,
FANhyb_rscf00000242.1.g00002.1, FANhyb_rscf00000357.1.g00003.1, FANhyb_icon00015011_a.1.g00001.1, FANhyb_icon00006391_a.1.g00001.1, FANhyb_rscf00000306.1.g00014.1, FANhyb_rscf00000300.1.g00015.1, FANhyb_rscf00000338.1.g00010.1, FANhyb_rscf00000231.1.g00006.1, FANhyb_rscf00003119.1.g00002.1, FANhyb_icon00045648_a.1.g00001.1, FANhyb_icon00008489_a.1.g00001.1, FANhyb_rscf00000009.1.g00015.1, FANhyb_icon00014399_a.1.g00001.1, FANhyb_rscf00000279.1.g00008.1, FANhyb_icon00007741_a.1.g00001.1, FANhyb_icon00003657_a.1.g00001.1, FANhyb_rscf00000737.1.g00004.1, FANhyb_icon00029172_a.1.g00001.1, FANhyb_icon00009136_a.1.g00001.1, FANhyb_rscf00001887.1.g00003.1, FANhyb_rscf00002801.1.g00001.1, FANhyb_rscf00000886.1.g00003.1, FANhyb_rscf00000841.1.g00005.1, FANhyb_icon00014234_a.1.g00001.1, FANhyb_rscf00000932.1.g00001.1,
FANhyb_rscf00003734.1.g00001.1, FANhyb_icon00043924_a.1.g00001.1, FANhyb_rscf00001213.1.g00003.1, FANhyb_rscf00006202.1.g00001.1, FANhyb_rscf00000385.1.g00006.1, FANhyb_rscf00007118.1.g00001.1, FANhyb_icon00004712_a.1.g00001.1, FANhyb_rscf00002963.1.g00001.1, FANhyb_rscf00005808.1.g00001.1, FANhyb_rscf00000325.1.g00007.1, FANhyb_icon00001248_a.1.g00001.1, FANhyb_rscf00002691.1.g00001.1, FANhyb_rscf00000464.1.g00006.1, FANhyb_rscf00004550.1.g00002.1, FANhyb_rscf00001430.1.g00001.1, FANhyb_rscf00000991.1.g00009.1, FANhyb_rscf00000099.1.g00004.1, FANhyb_icon20594150_s.1.g00001.1, FANhyb_icon00021089_a.1.g00001.1, FANhyb_rscf00001097.1.g00003.1, FANhyb_icon00028880_a.1.g00001.1, FANhyb_rscf00002964.1.g00002.1, FANhyb_icon00007805_a.1.g00001.1, FANhyb_rscf00001138.1.g00004.1, FANhyb_icon00023288_a.1.g00001.1,
FANhyb_rscf00000314.1.g00005.1, FANhyb_rscf00001710.1.g00001.1, FANhyb_rscf00000049.1.g00010.1, FANhyb_rscf00000947.1.g00008.1, FANhyb_rscf00000011.1.g00024.1, FANhyb_rscf00000040.1.g00008.1, FANhyb_rscf00000014.1.g00018.1, FANhyb_rscf00001359.1.g00003.1, FANhyb_rscf00004208.1.g00001.1, FANhyb_icon00016931_a.1.g00001.1, FANhyb_rscf00000116.1.g00010.1, FANhyb_rscf00000933.1.g00001.1, FANhyb_rscf00000330.1.g00008.1, FANhyb_rscf00001512.1.g00002.1, FANhyb_rscf00000363.1.g00002.1, FANhyb_rscf00000485.1.g00004.1, FANhyb_rscf00000093.1.g00006.1, FANhyb_rscf00001470.1.g00001.1, FANhyb_rscf00000218.1.g00004.1, FANhyb_rscf00000699.1.g00009.1, FANhyb_rscf00000653.1.g00006.1, FANhyb_icon00020679_a.1.g00001.1, FANhyb_icon00005563_a.1.g00001.1, FANhyb_rscf00001103.1.g00001.1, FANhyb_icon00013877_a.1.g00001.1,
FANhyb_icon00053455_a.1.g00001.1, FANhyb_rscf00000139.1.g00005.1, FANhyb_rscf00000863.1.g00001.1, FANhyb_rscf00002683.1.g00001.1, FANhyb_rscf00000995.1.g00004.1, FANhyb_rscf00000114.1.g00008.1, FANhyb_rscf00004130.1.g00001.1, FANhyb_rscf00000438.1.g00004.1, FANhyb_rscf00000770.1.g00002.1, FANhyb_icon00042163_a.1.g00001.1, FANhyb_rscf00000980.1.g00003.1, FANhyb_icon00012652_a.1.g00001.1, FANhyb_rscf00000320.1.g00008.1, FANhyb_rscf00000135.1.g00008.1, FANhyb_icon00010624_a.1.g00001.1, FANhyb_icon00004661_a.1.g00001.1, FANhyb_rscf00000003.1.g00040.1, FANhyb_rscf00000245.1.g00003.1, FANhyb_rscf00003262.1.g00001.1, FANhyb_rscf00000137.1.g00010.1, FANhyb_icon00007003_a.1.g00001.1, FANhyb_rscf00000345.1.g00011.1, FANhyb_rscf00001064.1.g00003.1, FANhyb_rscf00000042.1.g00013.1, FANhyb_icon00017504_a.1.g00001.1,
FANhyb_icon00009200_a.1.g00001.1, FANhyb_rscf00000165.1.g00013.1, FANhyb_icon00002316_a.1.g00001.1, FANhyb_rscf00000511.1.g00006.1, FANhyb_rscf00000003.1.g00032.1, FANhyb_icon00016911_a.1.g00001.1, FANhyb_rscf00000303.1.g00008.1, FANhyb_rscf00000680.1.g00007.1, FANhyb_rscf00000731.1.g00004.1, FANhyb_rscf00004859.1.g00001.1, FANhyb_icon00008901_a.1.g00001.1, FANhyb_rscf00000469.1.g00004.1, FANhyb_icon00036383_a.1.g00001.1, FANhyb_rscf00000138.1.g00009.1, FANhyb_rscf00002193.1.g00002.1, FANhyb_rscf00000656.1.g00003.1, FANhyb_rscf00000398.1.g00003.1, FANhyb_icon00000529_a.1.g00001.1, FANhyb_rscf00000152.1.g00007.1, FANhyb_rscf00005572.1.g00001.1, FANhyb_rscf00001302.1.g00006.1, FANhyb_rscf00000118.1.g00005.1, FANhyb_rscf00000321.1.g00007.1, FANhyb_rscf00001945.1.g00002.1, FANhyb_rscf00000304.1.g00001.1,
FANhyb_rscf00000023.1.g00013.1, FANhyb_rscf00000078.1.g00013.1, FANhyb_icon00007047_a.1.g00001.1, FANhyb_icon00006197_a.1.g00001.1, FANhyb_rscf00004233.1.g00002.1, FANhyb_rscf00005256.1.g00001.1, FANhyb_icon00003021_a.1.g00001.1, FANhyb_rscf00001692.1.g00002.1, FANhyb_icon00044775_a.1.g00001.1, FANhyb_rscf00001884.1.g00003.1, FANhyb_rscf00002489.1.g00001.1, FANhyb_icon00037972_a.1.g00001.1, FANhyb_rscf00002335.1.g00001.1, FANhyb_rscf00000038.1.g00013.1, FANhyb_rscf00000409.1.g00005.1, FANhyb_rscf00004185.1.g00001.1, FANhyb_rscf00000117.1.g00011.1, FANhyb_rscf00000055.1.g00018.1, FANhyb_rscf00000666.1.g00005.1, FANhyb_rscf00000708.1.g00001.1, FANhyb_icon00001777_a.1.g00001.1, FANhyb_rscf00001116.1.g00003.1, FANhyb_rscf00000212.1.g00021.1, FANhyb_rscf00000263.1.g00009.1, FANhyb_rscf00000911.1.g00001.1,
FANhyb_rscf00000521.1.g00007.1, FANhyb_rscf00000117.1.g00012.1, FANhyb_icon00008350_a.1.g00001.1, FANhyb_rscf00000682.1.g00001.1, FANhyb_rscf00000169.1.g00016.1, FANhyb_rscf00004141.1.g00002.1, FANhyb_icon00049730_a.1.g00001.1, FANhyb_rscf00000063.1.g00007.1, FANhyb_rscf00001066.1.g00003.1, FANhyb_rscf00000991.1.g00007.1, FANhyb_rscf00000035.1.g00009.1, FANhyb_rscf00000063.1.g00021.1, FANhyb_rscf00000027.1.g00027.1, FANhyb_rscf00000274.1.g00014.1, FANhyb_rscf00000377.1.g00008.1, FANhyb_rscf00000794.1.g00001.1, FANhyb_rscf00000090.1.g00003.1, FANhyb_icon00000338_a.1.g00001.1, FANhyb_icon00013384_a.1.g00001.1, FANhyb_icon00007204_a.1.g00001.1, FANhyb_rscf00001666.1.g00002.1, FANhyb_rscf00000035.1.g00010.1, FANhyb_rscf00002605.1.g00001.1, FANhyb_icon00001315_a.1.g00001.1, FANhyb_rscf00000919.1.g00002.1,
FANhyb_rscf00000048.1.g00019.1, FANhyb_rscf00001070.1.g00004.1, FANhyb_icon00001386_a.1.g00001.1, FANhyb_rscf00004237.1.g00002.1, FANhyb_rscf00000860.1.g00002.1, FANhyb_rscf00000227.1.g00007.1, FANhyb_rscf00000038.1.g00002.1, FANhyb_rscf00000233.1.g00006.1, FANhyb_rscf00002274.1.g00001.1, FANhyb_rscf00002647.1.g00002.1, FANhyb_rscf00000621.1.g00002.1, FANhyb_rscf00000059.1.g00006.1, FANhyb_rscf00006905.1.g00001.1, FANhyb_rscf00002839.1.g00001.1, FANhyb_icon00027271_a.1.g00001.1, FANhyb_rscf00000148.1.g00001.1, FANhyb_icon00006925_a.1.g00001.1, FANhyb_rscf00004923.1.g00001.1, FANhyb_icon00000537_a.1.g00001.1, FANhyb_rscf00000031.1.g00023.1, FANhyb_rscf00006577.1.g00001.1, FANhyb_rscf00004404.1.g00002.1, FANhyb_rscf00004151.1.g00001.1, FANhyb_rscf00006716.1.g00001.1, FANhyb_rscf00000028.1.g00011.1,
FANhyb_rscf00001369.1.g00001.1, FANhyb_icon00016969_a.1.g00001.1, FANhyb_rscf00001900.1.g00001.1, FANhyb_rscf00000528.1.g00001.1, FANhyb_icon18839865_o.1.g00001.1, FANhyb_rscf00000148.1.g00004.1, FANhyb_rscf00001768.1.g00001.1, FANhyb_rscf00000011.1.g00014.1, FANhyb_rscf00004349.1.g00002.1, FANhyb_icon00028122_a.1.g00001.1, FANhyb_icon00021081_a.1.g00001.1, FANhyb_rscf00000415.1.g00006.1, FANhyb_icon00003211_a.1.g00001.1, FANhyb_rscf00000118.1.g00011.1, FANhyb_rscf00000106.1.g00008.1, FANhyb_rscf00001752.1.g00002.1, FANhyb_icon00038936_a.1.g00001.1, FANhyb_rscf00000006.1.g00031.1, FANhyb_rscf00004516.1.g00001.1, FANhyb_icon00030720_a.1.g00001.1, FANhyb_rscf00000639.1.g00001.1, FANhyb_rscf00000359.1.g00006.1, FANhyb_rscf00000338.1.g00002.1, FANhyb_rscf00002894.1.g00002.1, FANhyb_rscf00000249.1.g00010.1,
FANhyb_icon00005527_a.1.g00001.1, FANhyb_rscf00002100.1.g00001.1, FANhyb_rscf00000006.1.g00024.1, FANhyb_rscf00004303.1.g00002.1, FANhyb_icon00008820_a.1.g00001.1, FANhyb_rscf00000027.1.g00016.1, FANhyb_rscf00000123.1.g00015.1, FANhyb_rscf00000247.1.g00005.1, FANhyb_rscf00000170.1.g00007.1, FANhyb_icon00000100_a.1.g00001.1, FANhyb_icon00012114_a.1.g00001.1, FANhyb_rscf00000380.1.g00004.1, FANhyb_rscf00001136.1.g00001.1, FANhyb_icon00007275_a.1.g00001.1, FANhyb_iscf00330600_2_s.1.g00001.1, FANhyb_icon00000478_a.1.g00001.1, FANhyb_rscf00000951.1.g00002.1, FANhyb_rscf00000064.1.g00022.1, FANhyb_rscf00007353.1.g00001.1, FANhyb_rscf00003671.1.g00002.1, FANhyb_rscf00000282.1.g00008.1, FANhyb_rscf00000002.1.g00051.1, FANhyb_rscf00000217.1.g00004.1, FANhyb_rscf00001779.1.g00002.1, FANhyb_rscf00000138.1.g00013.1,
FANhyb_rscf00002272.1.g00001.1, FANhyb_rscf00000124.1.g00004.1, FANhyb_rscf00001602.1.g00002.1, FANhyb_icon00000828_a.1.g00001.1, FANhyb_rscf00007356.1.g00001.1, FANhyb_rscf00000659.1.g00002.1, FANhyb_rscf00003302.1.g00001.1, FANhyb_rscf00002579.1.g00001.1, FANhyb_rscf00000208.1.g00004.1, FANhyb_icon00005232_a.1.g00001.1, FANhyb_rscf00000046.1.g00021.1, FANhyb_rscf00000097.1.g00011.1, FANhyb_icon00023543_a.1.g00001.1, FANhyb_rscf00004697.1.g00001.1, FANhyb_rscf00001600.1.g00002.1, FANhyb_rscf00002034.1.g00001.1, FANhyb_rscf00001187.1.g00001.1, FANhyb_rscf00000257.1.g00012.1, FANhyb_rscf00000465.1.g00005.1, FANhyb_rscf00005503.1.g00001.1, FANhyb_rscf00000216.1.g00009.1, FANhyb_rscf00000371.1.g00007.1, FANhyb_rscf00001437.1.g00002.1, FANhyb_icon00002035_a.1.g00001.1, FANhyb_rscf00005812.1.g00001.1,
FANhyb_rscf00001894.1.g00002.1, FANhyb_rscf00000202.1.g00013.1, FANhyb_rscf00000997.1.g00002.1, FANhyb_rscf00003112.1.g00002.1, FANhyb_rscf00000047.1.g00016.1, FANhyb_rscf00000808.1.g00005.1, FANhyb_icon00002336_a.1.g00001.1, FANhyb_icon18196103_o.1.g00001.1, FANhyb_icon00003357_a.1.g00001.1, FANhyb_icon00037337_a.1.g00001.1, FANhyb_rscf00000144.1.g00014.1, FANhyb_rscf00007375.1.g00001.1, FANhyb_icon00007147_a.1.g00001.1, FANhyb_rscf00000130.1.g00011.1, FANhyb_icon00032131_a.1.g00001.1, FANhyb_rscf00000505.1.g00005.1, FANhyb_rscf00000009.1.g00004.1, FANhyb_icon00005189_a.1.g00001.1, FANhyb_rscf00000732.1.g00006.1, FANhyb_rscf00001798.1.g00003.1, FANhyb_rscf00003775.1.g00002.1, FANhyb_icon20470017_s.1.g00001.1, FANhyb_rscf00000803.1.g00003.1, FANhyb_rscf00002054.1.g00002.1, FANhyb_rscf00000041.1.g00008.1,
FANhyb_rscf00000384.1.g00002.1, FANhyb_rscf00000577.1.g00003.1, FANhyb_icon00003075_a.1.g00001.1, FANhyb_rscf00000537.1.g00001.1, FANhyb_icon00022132_a.1.g00001.1, FANhyb_rscf00000101.1.g00007.1, FANhyb_rscf00001078.1.g00005.1, FANhyb_rscf00000463.1.g00008.1, FANhyb_rscf00000224.1.g00009.1, FANhyb_rscf00000104.1.g00007.1, FANhyb_rscf00001908.1.g00002.1, FANhyb_rscf00000024.1.g00011.1, FANhyb_icon00009755_a.1.g00001.1, FANhyb_rscf00001725.1.g00001.1, FANhyb_rscf00000052.1.g00004.1, FANhyb_rscf00000127.1.g00003.1, FANhyb_icon00040799_a.1.g00001.1, FANhyb_rscf00003237.1.g00001.1, FANhyb_rscf00000086.1.g00005.1, FANhyb_rscf00001705.1.g00003.1, FANhyb_rscf00000136.1.g00011.1, FANhyb_rscf00000757.1.g00003.1, FANhyb_rscf00001216.1.g00001.1, FANhyb_rscf00001145.1.g00004.1, FANhyb_rscf00000078.1.g00014.1,
FANhyb_rscf00000270.1.g00014.1, FANhyb_rscf00007104.1.g00001.1, FANhyb_icon00019823_a.1.g00001.1, FANhyb_icon00010945_a.1.g00001.1, FANhyb_rscf00000894.1.g00005.1, FANhyb_icon00012052_a.1.g00001.1, FANhyb_rscf00000751.1.g00004.1, FANhyb_icon00012291_a.1.g00001.1, FANhyb_rscf00000360.1.g00005.1, FANhyb_rscf00000049.1.g00006.1, FANhyb_icon00000989_a.1.g00001.1, FANhyb_rscf00000805.1.g00004.1, FANhyb_icon00002988_a.1.g00001.1, FANhyb_icon00018991_a.1.g00001.1, FANhyb_rscf00000597.1.g00003.1, FANhyb_icon00000331_a.1.g00001.1, FANhyb_rscf00000027.1.g00032.1, FANhyb_rscf00002735.1.g00001.1, FANhyb_icon00002028_a.1.g00001.1, FANhyb_rscf00001410.1.g00004.1, FANhyb_rscf00000538.1.g00004.1, FANhyb_rscf00000467.1.g00007.1, FANhyb_icon00014624_a.1.g00001.1, FANhyb_icon00002003_a.1.g00001.1, FANhyb_icon00002782_a.1.g00001.1,
FANhyb_rscf00007115.1.g00001.1, FANhyb_iscf00384539_1_s.1.g00001.1, FANhyb_rscf00002316.1.g00001.1, FANhyb_rscf00000040.1.g00003.1, FANhyb_rscf00000679.1.g00003.1, FANhyb_rscf00000229.1.g00011.1, FANhyb_rscf00000018.1.g00012.1, FANhyb_rscf00000912.1.g00004.1, FANhyb_rscf00000004.1.g00042.1, FANhyb_rscf00000551.1.g00004.1, FANhyb_rscf00000518.1.g00005.1, FANhyb_icon20053459_s.1.g00001.1, FANhyb_icon00010522_a.1.g00001.1, FANhyb_rscf00000061.1.g00007.1, FANhyb_rscf00000303.1.g00011.1, FANhyb_rscf00000271.1.g00003.1, FANhyb_icon00001403_a.1.g00001.1, FANhyb_rscf00001285.1.g00001.1, FANhyb_icon00013555_a.1.g00001.1, FANhyb_icon00000805_a.1.g00001.1, FANhyb_rscf00001151.1.g00002.1, FANhyb_rscf00002947.1.g00002.1, FANhyb_icon00027779_a.1.g00001.1, FANhyb_rscf00000791.1.g00001.1, FANhyb_icon00005372_a.1.g00001.1,
FANhyb_rscf00000557.1.g00004.1, FANhyb_rscf00000163.1.g00015.1, FANhyb_rscf00007128.1.g00001.1, FANhyb_icon00014037_a.1.g00001.1, FANhyb_rscf00000907.1.g00004.1, FANhyb_icon00001237_a.1.g00001.1, FANhyb_rscf00001115.1.g00004.1, FANhyb_rscf00000002.1.g00054.1, FANhyb_rscf00001779.1.g00001.1, FANhyb_rscf00000730.1.g00003.1, FANhyb_rscf00005776.1.g00001.1, FANhyb_rscf00000012.1.g00028.1, FANhyb_rscf00001060.1.g00004.1, FANhyb_icon00000629_a.1.g00001.1, FANhyb_rscf00000060.1.g00004.1, FANhyb_rscf00002026.1.g00002.1, FANhyb_rscf00001676.1.g00003.1, FANhyb_icon00004281_a.1.g00001.1, FANhyb_rscf00000036.1.g00004.1, FANhyb_rscf00000345.1.g00003.1, FANhyb_rscf00005293.1.g00001.1, FANhyb_icon00037081_a.1.g00001.1, FANhyb_icon20216683_s.1.g00001.1, FANhyb_rscf00002120.1.g00001.1, FANhyb_rscf00000216.1.g00012.1,
FANhyb_rscf00001893.1.g00001.1, FANhyb_rscf00000061.1.g00027.1, FANhyb_rscf00000247.1.g00007.1, FANhyb_icon00005669_a.1.g00001.1, FANhyb_rscf00000533.1.g00005.1, FANhyb_rscf00000268.1.g00010.1, FANhyb_rscf00000004.1.g00043.1, FANhyb_rscf00001996.1.g00001.1, FANhyb_icon00009565_a.1.g00001.1, FANhyb_icon19212955_s.1.g00001.1, FANhyb_rscf00000427.1.g00006.1, FANhyb_rscf00006880.1.g00001.1, FANhyb_rscf00002220.1.g00002.1, FANhyb_rscf00006062.1.g00001.1, FANhyb_rscf00002174.1.g00001.1, FANhyb_rscf00000071.1.g00021.1, FANhyb_rscf00001298.1.g00002.1, FANhyb_rscf00000346.1.g00004.1, FANhyb_rscf00000100.1.g00004.1, FANhyb_rscf00001289.1.g00002.1, FANhyb_rscf00000169.1.g00002.1, FANhyb_icon00043943_a.1.g00001.1, FANhyb_rscf00000639.1.g00006.1, FANhyb_icon00014412_a.1.g00001.1, FANhyb_rscf00000663.1.g00006.1,
FANhyb_rscf00004479.1.g00001.1, FANhyb_rscf00002737.1.g00001.1, FANhyb_rscf00000180.1.g00005.1, FANhyb_rscf00000067.1.g00024.1, FANhyb_icon00002426_a.1.g00001.1, FANhyb_rscf00000676.1.g00001.1, FANhyb_rscf00000283.1.g00001.1, FANhyb_rscf00000231.1.g00010.1, FANhyb_rscf00001242.1.g00003.1, FANhyb_rscf00000930.1.g00005.1, FANhyb_rscf00000211.1.g00004.1, FANhyb_rscf00000555.1.g00006.1, FANhyb_rscf00001551.1.g00002.1, FANhyb_rscf00000240.1.g00001.1, FANhyb_rscf00000037.1.g00025.1, FANhyb_rscf00000002.1.g00016.1, FANhyb_rscf00001255.1.g00001.1, FANhyb_icon20114023_s.1.g00001.1, FANhyb_rscf00002736.1.g00001.1, FANhyb_rscf00000018.1.g00004.1, FANhyb_rscf00000337.1.g00006.1, FANhyb_rscf00000128.1.g00013.1, FANhyb_rscf00000036.1.g00029.1, FANhyb_rscf00004732.1.g00001.1, FANhyb_rscf00002129.1.g00002.1,
FANhyb_rscf00000008.1.g00023.1, FANhyb_rscf00000302.1.g00007.1, FANhyb_rscf00000260.1.g00002.1, FANhyb_icon00026098_a.1.g00001.1, FANhyb_rscf00004714.1.g00001.1, FANhyb_rscf00000004.1.g00036.1, FANhyb_rscf00000013.1.g00014.1, FANhyb_rscf00000514.1.g00003.1, FANhyb_rscf00002140.1.g00001.1, FANhyb_rscf00003672.1.g00003.1, FANhyb_rscf00001538.1.g00002.1, FANhyb_icon00010575_a.1.g00001.1, FANhyb_rscf00000083.1.g00011.1, FANhyb_rscf00001051.1.g00003.1, FANhyb_rscf00002030.1.g00002.1, FANhyb_rscf00001505.1.g00003.1, FANhyb_rscf00000667.1.g00001.1, FANhyb_icon00001300_a.1.g00001.1, FANhyb_rscf00001054.1.g00003.1, FANhyb_rscf00000478.1.g00006.1, FANhyb_rscf00004041.1.g00001.1, FANhyb_rscf00000749.1.g00002.1, FANhyb_rscf00002161.1.g00002.1, FANhyb_icon00019564_a.1.g00001.1, FANhyb_rscf00002889.1.g00002.1,
FANhyb_rscf00000255.1.g00011.1, FANhyb_rscf00004521.1.g00001.1, FANhyb_icon00008271_a.1.g00001.1, FANhyb_rscf00000252.1.g00013.1, FANhyb_rscf00000091.1.g00013.1, FANhyb_rscf00002306.1.g00001.1, FANhyb_rscf00006237.1.g00001.1, FANhyb_rscf00001162.1.g00001.1, FANhyb_rscf00000617.1.g00005.1, FANhyb_rscf00000156.1.g00010.1, FANhyb_rscf00000177.1.g00016.1, FANhyb_rscf00000066.1.g00023.1, FANhyb_rscf00005268.1.g00001.1, FANhyb_icon00000755_a.1.g00001.1, FANhyb_icon00014319_a.1.g00001.1, FANhyb_rscf00001282.1.g00001.1, FANhyb_icon00004458_a.1.g00001.1, FANhyb_rscf00003156.1.g00001.1, FANhyb_rscf00000680.1.g00001.1, FANhyb_rscf00000702.1.g00002.1, FANhyb_rscf00000788.1.g00008.1, FANhyb_icon20042697_s.1.g00001.1, FANhyb_rscf00001296.1.g00003.1, FANhyb_rscf00000035.1.g00005.1, FANhyb_icon00022939_a.1.g00001.1,
FANhyb_rscf00006974.1.g00001.1, FANhyb_rscf00002749.1.g00002.1, FANhyb_rscf00000023.1.g00019.1, FANhyb_icon00002428_a.1.g00001.1, FANhyb_rscf00002860.1.g00001.1, FANhyb_rscf00001998.1.g00002.1, FANhyb_rscf00000599.1.g00003.1, FANhyb_rscf00000063.1.g00014.1, FANhyb_icon00011903_a.1.g00001.1, FANhyb_rscf00005813.1.g00001.1, FANhyb_rscf00000036.1.g00005.1, FANhyb_rscf00000329.1.g00007.1, FANhyb_rscf00000215.1.g00012.1, FANhyb_icon00021932_a.1.g00001.1, FANhyb_rscf00003079.1.g00001.1, FANhyb_rscf00000082.1.g00015.1, FANhyb_rscf00000740.1.g00004.1, FANhyb_rscf00000276.1.g00005.1, FANhyb_rscf00000049.1.g00003.1, FANhyb_rscf00000341.1.g00011.1, FANhyb_rscf00000775.1.g00002.1, FANhyb_rscf00004451.1.g00002.1, FANhyb_rscf00000333.1.g00006.1, FANhyb_rscf00000084.1.g00020.1, FANhyb_rscf00001742.1.g00001.1,
FANhyb_rscf00000254.1.g00004.1, FANhyb_rscf00000720.1.g00004.1, FANhyb_rscf00001891.1.g00002.1, FANhyb_rscf00000134.1.g00001.1, FANhyb_rscf00002431.1.g00001.1, FANhyb_icon00005017_a.1.g00001.1, FANhyb_rscf00001241.1.g00001.1, FANhyb_icon00004197_a.1.g00001.1, FANhyb_rscf00000008.1.g00006.1, FANhyb_rscf00001673.1.g00002.1, FANhyb_rscf00003970.1.g00001.1, FANhyb_rscf00001715.1.g00002.1, FANhyb_icon20253603_s.1.g00001.1, FANhyb_rscf00006579.1.g00001.1, FANhyb_icon00039089_a.1.g00001.1, FANhyb_rscf00000910.1.g00004.1, FANhyb_icon00017762_a.1.g00001.1, FANhyb_rscf00000162.1.g00014.1, FANhyb_rscf00000885.1.g00002.1, FANhyb_rscf00000564.1.g00002.1, FANhyb_rscf00000979.1.g00002.1, FANhyb_rscf00000050.1.g00004.1, FANhyb_rscf00000118.1.g00014.1, FANhyb_rscf00000031.1.g00021.1, FANhyb_rscf00000026.1.g00019.1,
FANhyb_rscf00000400.1.g00010.1, FANhyb_icon00009936_a.1.g00001.1, FANhyb_icon00010864_a.1.g00001.1, FANhyb_rscf00002392.1.g00002.1, FANhyb_rscf00000785.1.g00001.1, FANhyb_rscf00000176.1.g00007.1, FANhyb_rscf00000546.1.g00002.1, FANhyb_icon00050125_a.1.g00001.1, FANhyb_rscf00000447.1.g00002.1, FANhyb_icon00000615_a.1.g00001.1, FANhyb_rscf00000253.1.g00007.1, FANhyb_rscf00003639.1.g00001.1, FANhyb_rscf00000076.1.g00011.1, FANhyb_rscf00002826.1.g00001.1, FANhyb_icon00002018_a.1.g00001.1, FANhyb_icon20413585_s.1.g00001.1, FANhyb_rscf00000709.1.g00004.1, FANhyb_rscf00000715.1.g00003.1, FANhyb_rscf00000935.1.g00004.1, FANhyb_rscf00000146.1.g00004.1, FANhyb_rscf00000815.1.g00001.1, FANhyb_rscf00000334.1.g00005.1, FANhyb_rscf00005234.1.g00001.1, FANhyb_rscf00000137.1.g00009.1, FANhyb_icon19742635_s.1.g00001.1,
FANhyb_rscf00000633.1.g00002.1, FANhyb_icon00006775_a.1.g00001.1, FANhyb_rscf00000065.1.g00028.1, FANhyb_rscf00002511.1.g00002.1, FANhyb_rscf00000079.1.g00013.1, FANhyb_icon00024134_a.1.g00001.1, FANhyb_rscf00000888.1.g00002.1, FANhyb_icon00007727_a.1.g00001.1, FANhyb_rscf00006056.1.g00001.1, FANhyb_rscf00000853.1.g00006.1, FANhyb_rscf00000323.1.g00013.1, FANhyb_rscf00007383.1.g00001.1, FANhyb_rscf00002010.1.g00001.1, FANhyb_icon00015718_a.1.g00001.1, FANhyb_icon00001870_a.1.g00001.1, FANhyb_icon00007133_a.1.g00001.1, FANhyb_icon00018494_a.1.g00001.1, FANhyb_rscf00000510.1.g00002.1, FANhyb_icon00013445_a.1.g00001.1, FANhyb_icon00003384_a.1.g00001.1, FANhyb_rscf00001279.1.g00003.1, FANhyb_rscf00000576.1.g00006.1, FANhyb_rscf00000565.1.g00003.1, FANhyb_rscf00000013.1.g00027.1, FANhyb_rscf00001846.1.g00001.1,
FANhyb_rscf00001272.1.g00003.1, FANhyb_rscf00000058.1.g00011.1, FANhyb_rscf00000579.1.g00007.1, FANhyb_rscf00000027.1.g00030.1, FANhyb_rscf00000989.1.g00002.1, FANhyb_icon00004362_a.1.g00001.1, FANhyb_icon00006257_a.1.g00001.1, FANhyb_rscf00005881.1.g00002.1, FANhyb_rscf00000607.1.g00007.1, FANhyb_icon00003465_a.1.g00001.1, FANhyb_rscf00000495.1.g00005.1, FANhyb_rscf00000486.1.g00003.1, FANhyb_rscf00000438.1.g00002.1, FANhyb_icon00008670_a.1.g00001.1, FANhyb_rscf00000210.1.g00012.1, FANhyb_icon00056281_a.1.g00001.1, FANhyb_icon00040853_a.1.g00001.1, FANhyb_rscf00002564.1.g00001.1, FANhyb_rscf00000801.1.g00004.1, FANhyb_rscf00005800.1.g00001.1, FANhyb_rscf00002793.1.g00001.1, FANhyb_rscf00000123.1.g00016.1, FANhyb_rscf00004869.1.g00001.1, FANhyb_rscf00001973.1.g00001.1, FANhyb_icon00009841_a.1.g00001.1
